Receptor: EPHA7
Organism: Gallus gallus
Protein name: Ephrin type-A receptor 7

Ligands in cell-cell communication lists:
1. EFNA2 (Ephrin-A2): listed by ConnectomeDB2025; inferred from the human pair; PMID 10366629, 22568954
2. EFNA5 (Ephrin-A5): listed by ConnectomeDB2025; inferred from the human pair; PMID 10366629, 22568954